Tetrahydrofolate biosynthesis in Mycobacterium cookii

Class: Cofactor biosynthesis. Proteins placed by automatic annotation (unreviewed entries).

Sub-pathway: 2-amino-4-hydroxy-6-hydroxymethyl-7,8-dihydropteridine diphosphate from 7,8-dihydroneopterin triphosphate
Step 3 of 4: dihydroneopterin aldolase (EC 4.1.2.25); 7,8-dihydroneopterin oxygenase (EC 1.13.11.81). Genes: folB (MCOO_27760, A0A7I7KYX4)
  7,8-dihydroneopterin = 6-hydroxymethyl-7,8-dihydropterin + glycolaldehyde [RHEA:10540]
  7,8-dihydroneopterin + O2 = 7,8-dihydroxanthopterin + glycolaldehyde + formate + H(+) [RHEA:45332]
Step 4 of 4: 2-amino-4-hydroxy-6-hydroxymethyldihydropteridine diphosphokinase (EC 2.7.6.3). Genes: folK (MCOO_27750, A0A7I7KXE5)
  6-hydroxymethyl-7,8-dihydropterin + ATP = (7,8-dihydropterin-6-yl)methyl diphosphate + AMP + H(+) [RHEA:11412]

Sub-pathway: 5,6,7,8-tetrahydrofolate from 7,8-dihydrofolate
Step 1 of 1: dihydrofolate reductase (EC 1.5.1.3). Genes: folA (MCOO_01810, A0A7I7KR25)
  (6S)-5,6,7,8-tetrahydrofolate + NADP(+) = 7,8-dihydrofolate + NADPH + H(+) [RHEA:15009]

Not placed at a step:
Other members. Genes: folP2 (MCOO_18730, A0A7I7KWI0)
